One subsystem of Gut microbiome atlas model msp_0891, a genome-scale metabolic model of unclassified Ruminococcaceae (metagenomic species pangenome msp_0891): 13 reactions.
The model file names no subsystems; reactions are grouped by the subsystem or pathway that their identifiers have in BiGG, VMH, KEGG or MetaCyc, so a group may be only a fragment of its pathway.

1. L-Arogenate hydro-lyase (decarboxylating), EC 4.2.1.51, 4.2.1.91
   H+ + Pretyrosine -> H2O + CO2 + L-Phenylalanine  (cytosol)

2. Phosphoenolpyruvate:D-erythrose-4-phosphate, EC 2.5.1.54, 4.1.2.15
   H2O + Phosphoenolpyruvate + D-Erythrose4-phosphate -> Phosphate + H+ + DAHP  (cytosol)

3. 2-Dehydro-3-deoxy-D-arabino-heptonate 7-phosphate phosphate-lyase, EC 4.2.3.4, 4.6.1.3
   DAHP -> Phosphate + H+ + 5-Dehydroquinate  (cytosol)

4. 3-Dehydroquinate hydro-lyase, EC 4.2.1.10
   5-Dehydroquinate -> H2O + 3-Dehydroshikimate  (cytosol)

5. Shikimate:NADP+ 5-oxidoreductase, EC 1.1.1.25, 1.1.1.282
   NADP + Shikimate <-> NADPH + H+ + 3-Dehydroshikimate  (cytosol)

6. ATP:shikimate 3-phosphotransferase, EC 2.7.1.71
   ATP + Shikimate -> ADP + 3-phosphoshikimate  (cytosol)

7. Phosphoenolpyruvate:3-phosphoshikimate, EC 2.5.1.19
   Phosphoenolpyruvate + 3-phosphoshikimate <-> Phosphate + H+ + 5-O--1-Carboxyvinyl-3-phosphoshikimate  (cytosol)

8. 5-O-(1-Carboxyvinyl)-3-phosphoshikimate phosphate-lyase, EC 4.2.3.5
   5-O--1-Carboxyvinyl-3-phosphoshikimate -> Phosphate + H+ + Chorismate  (cytosol)

9. Chorismate pyruvatemutase, EC 5.4.99.5
   Chorismate -> Prephenate  (cytosol)

10. Prephenate hydro-lyase (decarboxylating), EC 4.2.1.51, 4.2.1.91
   H+ + Prephenate -> H2O + CO2 + Phenylpyruvate  (cytosol)

11. Prephenate:NAD+ oxidoreductase(decarboxylating), EC 1.3.1.12, 1.3.1.43, 1.3.1.52
   NAD + Prephenate -> NADH + CO2 + p-hydroxyphenylpyruvate  (cytosol)

12. N-(5-Phospho-beta-D-ribosyl)anthranilate ketol-isomerase, EC 5.3.1.24
   N-5-phosphoribosyl-anthranilate <-> 1-(2-carboxyphenylamino)-1-deoxyribulose 5-phosphate  (cytosol)

13. 1-(2-Carboxyphenylamino)-1-deoxy-D-ribulose-5-phosphate, EC 4.1.1.48
   H+ + 1-(2-carboxyphenylamino)-1-deoxyribulose 5-phosphate -> H2O + CO2 + Indoleglycerol phosphate  (cytosol)

Subsystem: Phenylalanine, tyrosine and tryptophan biosynthesis